Organism: Rhizobium freirei PRF 81. Proteins placed by automatic annotation (unreviewed entries).

Other members. Genes: nirB (RHSP_68837, N6U2W6)

Pathway: nitrate reduction (assimilation) (nitrogen metabolism) in Rhizobium freirei PRF 81.
